L-threonine biosynthesis in Secundilactobacillus kimchicus JCM 15530

Class: Amino-acid biosynthesis. Proteins placed by automatic annotation (unreviewed entries).

Sub-pathway: L-threonine from L-aspartate
Step 1 of 5: aspartate kinase (EC 2.7.2.4). Genes: FC96_GL002009 (A0A0R1HN70), FC96_GL000958 (A0A0R1HXM2)
  L-aspartate + ATP = 4-phospho-L-aspartate + ADP [RHEA:23776]
Step 2 of 5: aspartate-semialdehyde dehydrogenase (EC 1.2.1.11). Genes: asd (FC96_GL000965, A0A0R1HQS5)
  L-aspartate 4-semialdehyde + phosphate + NADP(+) = 4-phospho-L-aspartate + NADPH + H(+) [RHEA:24284]
Step 3 of 5: homoserine dehydrogenase (EC 1.1.1.3). Genes: FC96_GL001673 (A0A0R1HYI5)
  L-homoserine + NADP(+) = L-aspartate 4-semialdehyde + NADPH + H(+) [RHEA:15761]
Step 4 of 5: homoserine kinase (EC 2.7.1.39). Genes: thrB (FC96_GL001729, A0A0R1HMZ6)
  L-homoserine + ATP = O-phospho-L-homoserine + ADP + H(+) [RHEA:13985]
